MapMan bin: stress > abiotic > light;secondary metabolism
Species: Chlamydomonas reinhardtii
Database: MapMan bin assignment (MapMan 3, JGI v5.5)
Parent bin: stress > abiotic
Child terms with annotated genes: stress > abiotic > light;secondary metabolism > isoprenoids (1)

stress > abiotic > light;secondary metabolism > isoprenoids (1):
- CHLRE_06g267600v5 (uncharacterized protein)
